Organism: Chryseobacterium taiwanense. Proteins placed by automatic annotation (unreviewed entries).

Member: tRNA (guanine(46)-N(7))-methyltransferase (EC 2.1.1.33). Genes: trmB (RM51_02990, A0A0B4ED05)
  guanosine(46) in tRNA + S-adenosyl-L-methionine = N(7)-methylguanosine(46) in tRNA + S-adenosyl-L-homocysteine [RHEA:42708]

Pathway: N(7)-methylguanine-tRNA biosynthesis (trna modification) in Chryseobacterium taiwanense.
